Lipoprotein biosynthesis (diacylglyceryl transfer) in Serinicoccus chungangensis

Class: Protein modification. Proteins placed by automatic annotation (unreviewed entries).

Member: phosphatidylglycerol--prolipoprotein diacylglyceryl transferase (EC 2.5.1.145). Genes: lgt (AVL62_08610, A0A0W8I2M5), lgt (AVL62_15700, A0A0W8IJK5)
  L-cysteinyl-[prolipoprotein] + a 1,2-diacyl-sn-glycero-3-phospho-(1'-sn-glycerol) = an S-1,2-diacyl-sn-glyceryl-L-cysteinyl-[prolipoprotein] + sn-glycerol 1-phosphate + H(+) [RHEA:56712]
